One subsystem of EMBL GEMs Cellvibrio mixtus subsp mixtus J3 8, a genome-scale metabolic model of Cellvibrio mixtus subsp mixtus J3 8: 7 reactions and 3 genes.
The model file names no subsystems; reactions are grouped by the subsystem or pathway that their identifiers have in BiGG, VMH, KEGG or MetaCyc, so a group may be only a fragment of its pathway.

- FADH2 + O2 + 4-Hydroxyphenylacetate → FAD + H2O + 3-4-Dihydroxyphenylacetate in the cytosol. 4 hydroxyphenylacetate 3 monooxygenase FADH2 (EC 1.14.14.9), encoded by WP_039916719.1.
- O2 + 3-4-Dihydroxyphenylacetate → H+ + 2-Hydroxy-5-carboxymethylmuconate-Semialdehyde in the cytosol. 3 4 dihydroxyphenylacetate 2 3 dioxygenase (EC 1.13.11.15), no gene assigned.
- 5-Carboxymethyl-2-hydroxymuconate → 5-Carboxy-2-oxohept-3-enedioate in the cytosol. 5 carboxymethyl 2 hydroxymuconate delta isomerase (EC 5.3.3.10), encoded by WP_039916836.1.
- H+ + 5-Carboxy-2-oxohept-3-enedioate → CO2 + 2-Hydroxyhepta-2-4-dienedioate in the cytosol. 5 carboxy 2 oxohept 3 enedioate decarboxylation, encoded by WP_039914789.1.
- H2O + 2-Hydroxyhepta-2-4-dienedioate → 4-Hydroxy-2-ketopimelate in the cytosol. 2hh24dd hydratase, no gene assigned.
- 4-Hydroxy-2-ketopimelate → Pyruvate + Succinic semialdehyde in the cytosol. 4h2kpi Lyase (EC 4.1.2.52), no gene assigned.
- H+ + NADH + O2 + 4-Hydroxyphenylacetate → H2O + NAD+ + 3-4-Dihydroxyphenylacetate in the cytosol. 4 hydroxyphenylacetate 3 monooxygenase nadh (EC 1.14.14.9), encoded by WP_039916719.1.

Genes: WP_039916719.1, WP_039916836.1, WP_039914789.1

Subsystem: 4 hydroxyphenylacetate catabolism